One subsystem of EMBL GEMs Ochrobactrum pseudogrignonense K8, a genome-scale metabolic model of Ochrobactrum pseudogrignonense K8: 15 reactions and 17 genes.
The model file names no subsystems; reactions are grouped by the subsystem or pathway that their identifiers have in BiGG, VMH, KEGG or MetaCyc, so a group may be only a fragment of its pathway.

- ATP + Alpha-D-Ribose 5-phosphate ⇌ AMP + H+ + 5-Phospho-alpha-D-ribose 1-diphosphate in the cytosol. Phosphoribosylpyrophosphate synthetase (EC 2.7.6.1), encoded by L7D45_RS02780 [WP_007875994_1].
- ATP + 5-Phospho-alpha-D-ribose 1-diphosphate → Diphosphate + 1-(5-Phosphoribosyl)-ATP in the cytosol. ATP phosphoribosyltransferase (EC 2.4.2.17), encoded by hisG [WP_064321159_1].
- H2O + 1-(5-Phosphoribosyl)-ATP → H+ + Diphosphate + 1-(5-Phosphoribosyl)-AMP in the cytosol. Phosphoribosyl-ATP pyrophosphatase (EC 3.6.1.31), encoded by WP_007872465.1.
- H2O + 1-(5-Phosphoribosyl)-AMP → 1-(5-Phosphoribosyl)-5-[(5-phosphoribosylamino)methylideneamino]imidazole-4-carboxamide in the cytosol. Phosphoribosyl-AMP cyclohydrolase (EC 3.5.4.19), encoded by hisI [WP_007875047_1].
- 1-(5-Phosphoribosyl)-5-[(5-phosphoribosylamino)methylideneamino]imidazole-4-carboxamide ⇌ 5-[(5-phospho-1-deoxyribulos-1-ylamino)methylideneamino]-1-(5-phosphoribosyl)imidazole-4-carboxamide in the cytosol. 1-(5-phosphoribosyl)-5-[(5-phosphoribosylamino)methylideneamino)imidazole-4-carboxamide isomerase (EC 5.3.1.16), encoded by hisA [WP_064322239_1].
- L-Glutamine + 5-[(5-phospho-1-deoxyribulos-1-ylamino)methylideneamino]-1-(5-phosphoribosyl)imidazole-4-carboxamide → 5-Amino-1-(5-Phospho-D-ribosyl)imidazole-4-carboxamide + D-erythro-1-(Imidazol-4-yl)glycerol 3-phosphate + L-Glutamate + H+ in the cytosol. Imidazole-glycerol-3-phosphate synthase (EC 4.1.3.-), encoded by hisF [WP_007872463_1] and WP_064322238.1.
- D-erythro-1-(Imidazol-4-yl)glycerol 3-phosphate → H2O + 3-(Imidazol-4-yl)-2-oxopropyl phosphate in the cytosol. Imidazoleglycerol-phosphate dehydratase (EC 4.2.1.19), encoded by hisB [WP_007872453_1].
- L-Glutamate + 3-(Imidazol-4-yl)-2-oxopropyl phosphate → 2-Oxoglutarate + L-Histidinol phosphate in the cytosol. Histidinol-phosphate transaminase (EC 2.6.1.9), encoded by WP_064320369.1.
- H2O + L-Histidinol phosphate → L-Histidinol + Phosphate in the cytosol. Histidinol-phosphatase (EC 3.1.3.15), encoded by hisB [WP_007872453_1] or WP_007876601.1.
- H2O + L-Histidinol + 2 NAD+ → 3 H+ + L-Histidine + 2 NADH in the cytosol. Histidinol dehydrogenase (EC 1.1.1.23), encoded by WP_064320124.1.
- L-Histidine → Ammonium + Urocanate in the cytosol. Histidase r (EC 4.3.1.3), encoded by WP_064320932.1.
- H2O + Urocanate → 4-Imidazolone-5-propanoate in the cytosol. Urocanase (EC 4.2.1.49), encoded by WP_064320934.1.
- H2O + 4-Imidazolone-5-propanoate → H+ + N-Formimidoyl-L-glutamate in the cytosol. Imidazolonepropionase (EC 3.5.2.7), encoded by WP_064320931.1 or WP_064322555.1.
- 2 H+ + H2O + N-Formimidoyl-L-glutamate → Ammonia + N-Formyl-L-glutamate in the cytosol. FORGLUIH (EC 3.5.3.13), encoded by WP_064320930.1.
- H2O + N-Formyl-L-glutamate → Formate + L-Glutamate + 2 H+ in the cytosol. N-Formyl-L-glutamate amidohydrolase (EC 3.5.1.68), encoded by WP_064320933.1.

Subsystem: Histidine metabolism